Organism: Aquipseudomonas ullengensis. Proteins placed by automatic annotation (unreviewed entries).

Sub-pathway: 5-aminolevulinate from L-glutamyl-tRNA(Glu)
Step 1 of 2: glutamyl-tRNA reductase (EC 1.2.1.70). Genes: hemA (H3H51_05710, A0A7W4Q976)
  (S)-4-amino-5-oxopentanoate + tRNA(Glu) + NADP(+) = L-glutamyl-tRNA(Glu) + NADPH + H(+) [RHEA:12344]
Step 2 of 2: glutamate-1-semialdehyde 2,1-aminomutase (EC 5.4.3.8). Genes: hemL (H3H51_01350, A0A7W4LI64)
  (S)-4-amino-5-oxopentanoate = 5-aminolevulinate [RHEA:14265]

Sub-pathway: coproporphyrinogen-III from 5-aminolevulinate
Step 1 of 4: porphobilinogen synthase (EC 4.2.1.24). Genes: hemB (H3H51_03205, A0A7W4QBJ5)
  2 5-aminolevulinate = porphobilinogen + 2 H2O + H(+) [RHEA:24064]
Step 2 of 4: hydroxymethylbilane synthase (EC 2.5.1.61). Genes: hemC (H3H51_03290, A0A7W4QCZ5)
  4 porphobilinogen + H2O = hydroxymethylbilane + 4 NH4(+) [RHEA:13185]
Step 3 of 4: uroporphyrinogen-III synthase (EC 4.2.1.75). Genes: H3H51_03285 (A0A7W4Q8Q0)
  hydroxymethylbilane = uroporphyrinogen III + H2O [RHEA:18965]
Step 4 of 4: uroporphyrinogen decarboxylase (EC 4.1.1.37). Genes: hemE (H3H51_02060, A0A7W4LIP9)
  uroporphyrinogen III + 4 H(+) = coproporphyrinogen III + 4 CO2 [RHEA:19865]

Sub-pathway: protoporphyrinogen-IX from coproporphyrinogen-III (AdoMet route)
Step 1 of 1: coproporphyrinogen dehydrogenase (EC 1.3.98.3). Genes: hemN (H3H51_14165, A0A7W4QDL3)
  coproporphyrinogen III + 2 S-adenosyl-L-methionine = protoporphyrinogen IX + 2 5'-deoxyadenosine + 2 L-methionine + 2 CO2 [RHEA:15425]

Sub-pathway: protoporphyrinogen-IX from coproporphyrinogen-III (O2 route)
Step 1 of 1: coproporphyrinogen oxidase (EC 1.3.3.3). Genes: hemF (H3H51_04715, A0A7W4QD92)
  coproporphyrinogen III + O2 + 2 H(+) = protoporphyrinogen IX + 2 CO2 + 2 H2O [RHEA:18257]

Sub-pathway: protoporphyrin-IX from protoporphyrinogen-IX
Step 1 of 1. Genes: hemJ (H3H51_16895, A0A7W4LP38)
  protoporphyrinogen IX + 3 A = protoporphyrin IX + 3 AH2 [RHEA:62000]

Pathway: protoporphyrin-IX biosynthesis (porphyrin-containing compound metabolism) in Aquipseudomonas ullengensis.
